L-methionine biosynthesis via de novo pathway in Flavobacterium fluviale

Class: Amino-acid biosynthesis. Proteins placed by automatic annotation (unreviewed entries).

Sub-pathway: L-homocysteine from O-succinyl-L-homoserine
Step 1 of 1. Genes: metZ (HYN86_06930, A0A344LR06)
  O-succinyl-L-homoserine + hydrogen sulfide = L-homocysteine + succinate [RHEA:27826]

Sub-pathway: L-homoserine from L-aspartate
Step 1 of 3: aspartate kinase (EC 2.7.2.4). Genes: HYN86_02600 (A0A344LNQ5)
  L-aspartate + ATP = 4-phospho-L-aspartate + ADP [RHEA:23776]
Step 1 of 3: aspartate kinase (EC 2.7.2.4); homoserine dehydrogenase (EC 1.1.1.3). Genes: HYN86_06920 (A0A344LR04), HYN86_12000 (A0A344LTN4)
  L-aspartate + ATP = 4-phospho-L-aspartate + ADP [RHEA:23776]
  L-homoserine + NAD(+) = L-aspartate 4-semialdehyde + NADH + H(+) [RHEA:15757]
  L-homoserine + NADP(+) = L-aspartate 4-semialdehyde + NADPH + H(+) [RHEA:15761]
Step 2 of 3: aspartate-semialdehyde dehydrogenase (EC 1.2.1.11). Genes: asd (HYN86_05995, A0A344LYI8)
  L-aspartate 4-semialdehyde + phosphate + NADP(+) = 4-phospho-L-aspartate + NADPH + H(+) [RHEA:24284]
Step 3 of 3: homoserine dehydrogenase (EC 1.1.1.3). Genes: HYN86_06905 (A0A344LR01)
  L-homoserine + NADP(+) = L-aspartate 4-semialdehyde + NADPH + H(+) [RHEA:15761]

Sub-pathway: L-methionine from L-homocysteine (MetH route)
Step 1 of 1: methionine synthase (EC 2.1.1.13). Genes: HYN86_07010 (A0A344LR22)
  (6S)-5-methyl-5,6,7,8-tetrahydrofolate + L-homocysteine = (6S)-5,6,7,8-tetrahydrofolate + L-methionine [RHEA:11172]
